Galactose metabolism in Sorghum bicolor

Class: Carbohydrate metabolism. Proteins placed by automatic annotation (unreviewed entries).

Member: UDP-glucose 4-epimerase (EC 5.1.3.2). Genes: SORBI_3001G372500 (C5WZT3), SORBI_3002G170100 (C5X9S7), SORBI_3002G271200 (A0A1B6QDQ0)
  UDP-alpha-D-glucose = UDP-alpha-D-galactose [RHEA:22168]
